Organism: Corchorus capsularis

Inferred computationally, by protein orthology, from the curated rice pathway; names of forms and residue numbers follow that pathway's proteins.

Steps, following the curated links (steps without a link are placed after those that make their inputs):

Reaction 1: 18:1-16:1-MGDG->18:2-16:1-MGDG
Reaction: 18:1-16:1-MGDG -> 18:2-16:1-MGDG
Compartment: cytosol
Enzyme or catalyst: Omega-6-fatty acid desaturase, omega-6 fatty acid desaturase activity
Where:
  Omega-6-fatty acid desaturase = any of Homologues of fatty acid desaturase (LOC_OS07G23410.1), CCACVL1_23279
  Homologues of fatty acid desaturase (LOC_OS07G23410.1) = any of CCACVL1_04186, CCACVL1_22526
Leads to: step 2

Reaction 2: 18:2-16:1-MGDG->18:3-16:1-MGDG
Reaction: 18:2-16:1-MGDG -> 18:3-16:1-MGDG
Compartment: cytosol
Enzyme or catalyst: Omega-3 fatty acid desaturase, omega-3 fatty acid desaturase activity (EC 1.14.99)
Where:
  Omega-3 fatty acid desaturase = any of Homologues of omega-3 fatty acid desaturase (LOC_OS07G49310.1), CCACVL1_10861
  Homologues of omega-3 fatty acid desaturase (LOC_OS07G49310.1) = any of CCACVL1_30643, CCACVL1_10463
Leads to: step 3

Reaction 3: 18:3-16:1-MGDG->18:3-16:2-MGDG
Reaction: 18:3-16:1-MGDG -> 18:3-16:2-MGDG
Compartment: cytosol
Enzyme or catalyst: Omega-6-fatty acid desaturase, omega-6 fatty acid desaturase activity
Leads to: step 8

Reaction 4: 18:2-16:1-MGDG->18:2-16:2-MGDG
Reaction: 18:2-16:1-MGDG -> 18:2-16:2-MGDG
Compartment: cytosol
Enzyme or catalyst: Omega-6-fatty acid desaturase, omega-6 fatty acid desaturase activity
Leads to: step 9

Reaction 5: 18:1-16:1-MGDG->18:1-16:2-MGDG
Reaction: 18:1-16:1-MGDG -> 18:1-16:2-MGDG
Compartment: cytosol
Enzyme or catalyst: Omega-6-fatty acid desaturase, omega-6 fatty acid desaturase activity
Leads to: step 10, step 6

Reaction 6: 18:1-16:2-MGDG->18:2-16:2-MGDG
Reaction: 18:1-16:2-MGDG -> 18:2-16:2-MGDG
Compartment: cytosol
Enzyme or catalyst: Omega-6-fatty acid desaturase, omega-6 fatty acid desaturase activity
Leads to: step 9, step 7

Reaction 7: 18:2-16:2-MGDG->18:3-16:2-MGDG
Reaction: 18:2-16:2-MGDG -> 18:3-16:2-MGDG
Compartment: cytosol
Enzyme or catalyst: Omega-3 fatty acid desaturase, omega-3 fatty acid desaturase activity (EC 1.14.99)
Leads to: step 8

Reaction 8: 18:3-16:2-MGDG->18:3-16:3-MGDG
Reaction: 18:3-16:2-MGDG -> 18:3-16:3-MGDG
Compartment: cytosol
Enzyme or catalyst: Omega-3 fatty acid desaturase, omega-3 fatty acid desaturase activity (EC 1.14.99)

Reaction 9: 18:2-16:2-MGDG->18:2-16:3-MGDG
Reaction: 18:2-16:2-MGDG -> 18:2-16:3-MGDG
Compartment: cytosol
Enzyme or catalyst: Omega-3 fatty acid desaturase, omega-3 fatty acid desaturase activity (EC 1.14.99)
Leads to: step 12

Reaction 10: 18:1-16:2-MGDG->18:1-16:3-MGDG
Reaction: 18:1-16:2-MGDG -> 18:1-16:3-MGDG
Compartment: cytosol
Enzyme or catalyst: Omega-3 fatty acid desaturase, omega-3 fatty acid desaturase activity (EC 1.14.99)
Leads to: step 11

Reaction 11: 18:1-16:3-MGDG->18:2-16:3-MGDG
Reaction: 18:1-16:3-MGDG -> 18:2-16:3-MGDG
Compartment: cytosol
Enzyme or catalyst: Omega-6-fatty acid desaturase, omega-6 fatty acid desaturase activity
Leads to: step 12

Reaction 12: 18:2-16:3-MGDG->18:3-16:3-MGDG
Reaction: 18:2-16:3-MGDG -> 18:3-16:3-MGDG
Compartment: cytosol
Enzyme or catalyst: Omega-3 fatty acid desaturase, omega-3 fatty acid desaturase activity (EC 1.14.99)

Reaction 13: 18:1-16:0-MGDG->18:2-16:0-MGDG
Reaction: 18:1-16:0-MGDG -> 18:2-16:0-MGDG
Compartment: cytosol
Enzyme or catalyst: Omega-6-fatty acid desaturase, omega-6 fatty acid desaturase activity
Leads to: step 14

Reaction 14: 18:2-16:0-MGDG->18:3-16:0-MGDG
Reaction: 18:2-16:0-MGDG -> 18:3-16:0-MGDG
Compartment: cytosol
Enzyme or catalyst: Omega-3 fatty acid desaturase, omega-3 fatty acid desaturase activity (EC 1.14.99)

Reaction 15: 18:2-18:2-DGDG->18:3-18:2-DGDG
Reaction: 18:2-18:2-DGDG -> 18:3-18:2-DGDG
Compartment: cytosol
Enzyme or catalyst: Omega-3 fatty acid desaturase, omega-3 fatty acid desaturase activity (EC 1.14.99)
Leads to: step 16

Reaction 16: 18:3-18:2-DGDG->18:3-18:3-DGDG
Reaction: 18:3-18:2-DGDG -> 18:3-18:3-DGDG
Compartment: cytosol
Enzyme or catalyst: Omega-3 fatty acid desaturase, omega-3 fatty acid desaturase activity (EC 1.14.99)

Reaction 17: 18:2-18:2-DGDG->18:2-18:3-DGDG
Reaction: 18:2-18:2-DGDG -> 18:2-18:3-DGDG
Compartment: cytosol
Enzyme or catalyst: Omega-3 fatty acid desaturase, omega-3 fatty acid desaturase activity (EC 1.14.99)
Leads to: step 18

Reaction 18: 18:2-18:3-DGDG->18:3-18:3-DGDG
Reaction: 18:2-18:3-DGDG -> 18:3-18:3-DGDG
Compartment: cytosol
Enzyme or catalyst: Omega-3 fatty acid desaturase, omega-3 fatty acid desaturase activity (EC 1.14.99)

Reaction 19: 18:1-16:0-DGDG->18:2-16:0-DGDG
Reaction: 18:1-16:0-DGDG -> 18:2-16:0-DGDG
Compartment: cytosol
Enzyme or catalyst: Omega-6-fatty acid desaturase, omega-6 fatty acid desaturase activity
Leads to: step 20

Reaction 20: 18:2-16:0-DGDG->18:3-16:0-DGDG
Reaction: 18:2-16:0-DGDG -> 18:3-16:0-DGDG
Compartment: cytosol
Enzyme or catalyst: Omega-3 fatty acid desaturase, omega-3 fatty acid desaturase activity (EC 1.14.99)

Reaction 21: 18:2-18:2-MGDG->18:2-18:3-MGDG
Reaction: 18:2-18:2-MGDG -> 18:2-18:3-MGDG
Compartment: cytosol
Enzyme or catalyst: Omega-3 fatty acid desaturase, omega-3 fatty acid desaturase activity (EC 1.14.99)
Leads to: step 22

Reaction 22: 18:2-18:3-MGDG->18:3-18:3-MGDG
Reaction: 18:2-18:3-MGDG -> 18:3-18:3-MGDG
Compartment: cytosol
Enzyme or catalyst: Omega-3 fatty acid desaturase, omega-3 fatty acid desaturase activity (EC 1.14.99)

Reaction 23: 18:2-18:2-MGDG->18:3-18:2-MGDG
Reaction: 18:2-18:2-MGDG -> 18:3-18:2-MGDG
Compartment: cytosol
Enzyme or catalyst: Omega-3 fatty acid desaturase, omega-3 fatty acid desaturase activity (EC 1.14.99)
Leads to: step 24

Reaction 24: 18:3-18:2-MGDG->18:3-18:3-MGDG
Reaction: 18:3-18:2-MGDG -> 18:3-18:3-MGDG
Compartment: cytosol
Enzyme or catalyst: Omega-3 fatty acid desaturase, omega-3 fatty acid desaturase activity (EC 1.14.99)

Reaction 25: 16:0-18:2-DGDG->16:0-18:3-DGDG
Reaction: 16:0-18:2-DGDG -> 16:0-18:3-DGDG
Compartment: cytosol
Enzyme or catalyst: Omega-3 fatty acid desaturase, omega-3 fatty acid desaturase activity (EC 1.14.99)

Genes (6): CCACVL1_04186, CCACVL1_10463, CCACVL1_10861, CCACVL1_22526, CCACVL1_23279, CCACVL1_30643

Name of the pathway: Glycolipid desaturation
Plant Reactome R-CCP-1119300

Part of: Fatty acid and lipid metabolism